Organism: Cucumis sativus L.
Source: MapMan bin assignment (PLAZA 5.0)

Genes assigned to this bin (2):
- CsaV3_4G027240
- CsaV3_5G025330

MapMan bin: Protein modification > phosphorylation > CMGC protein kinase superfamily > protein kinase (STN)
Identifier: 18.4.3.8
Parent bin: Protein modification > phosphorylation > CMGC protein kinase superfamily
